RNF41: predicted functional interactions
Reactome functional interaction network. Organism: Homo sapiens.

RNF41 has a predicted functional interaction (classifier score) with BIRC6 (0.91), CLEC16A (0.91), DIABLO (0.89), DYNLL1 (0.88), RTN4 (0.91).